Organism: Aquilegia oxysepala
Source: MapMan bin assignment (PLAZA 5.0)

Genes assigned to this bin (2):
- Aqoxy7G03274
- Aqoxy3G00319

MapMan bin: Protein homeostasis > ubiquitin-proteasome system > membrane-associated protein degradation > ER-associated protein degradation (ERAD) > delivery to proteasome > ubiquitin shuttling factor (RAD23)
Identifier: 19.2.4.2.4.1
Parent bin: Protein homeostasis > ubiquitin-proteasome system > membrane-associated protein degradation > ER-associated protein degradation (ERAD) > delivery to proteasome
